Organism: Clostridium magnum DSM 2767. Proteins placed by automatic annotation (unreviewed entries).

Sub-pathway: spermidine from putrescine
Step 1 of 1: spermidine synthase (EC 2.5.1.16). Genes: speE (CLMAG_07940, A0A162UBN2)
  S-adenosyl 3-(methylsulfanyl)propylamine + putrescine = S-methyl-5'-thioadenosine + spermidine + H(+) [RHEA:12721]

Pathway: spermidine biosynthesis (amine and polyamine biosynthesis) in Clostridium magnum DSM 2767.
